Organism: Lactobacillus kalixensis DSM 16043. Proteins placed by automatic annotation (unreviewed entries).

Sub-pathway: FMN from riboflavin (ATP route)
Step 1 of 1: riboflavin kinase (EC 2.7.1.26); FAD synthase (EC 2.7.7.2). Genes: FC46_GL001779 (A0A0R1UD74)
  riboflavin + ATP = FMN + ADP + H(+) [RHEA:14357]
  FMN + ATP + H(+) = FAD + diphosphate [RHEA:17237]

Pathway: FMN biosynthesis (cofactor biosynthesis) in Lactobacillus kalixensis DSM 16043.
